MapMan bin: RNA processing > RNA 3'-end processing > mRNA polyadenylation > Cleavage Factor I (CF-Im) complex > component CPFS5/CFIm25
Species: Lotus japonicus
Database: MapMan bin assignment (PLAZA 5.0)
Identifier: 16.3.1.4.1
Parent bin: RNA processing > RNA 3'-end processing > mRNA polyadenylation > Cleavage Factor I (CF-Im) complex

Genes assigned to this bin (2):
- Lj6g0021060
- Lj5g0026018
